# Cell cycle organisation > mitosis and meiosis > meiotic recombination > DNA strand exchange > HOP2-MND1 presynaptic filament stabilization complex > component HOP2

Organism: Oryza sativa Kitaake
Source: MapMan bin assignment (PLAZA 5.0)

Genes assigned to this bin (1):
- OsKitaake03g310500

Identifier: 13.3.5.4.5.2
Parent bin: Cell cycle organisation > mitosis and meiosis > meiotic recombination > DNA strand exchange > HOP2-MND1 presynaptic filament stabilization complex
